Tetrahydrofolate interconversion in Subdoligranulum variabile DSM 15176

Class: One-carbon metabolism. Proteins placed by automatic annotation (unreviewed entries).

Member: glycine hydroxymethyltransferase (EC 2.1.2.1). Genes: glyA (SUBVAR_04113, D1PIE8)
  (6R)-5,10-methylene-5,6,7,8-tetrahydrofolate + glycine + H2O = (6S)-5,6,7,8-tetrahydrofolate + L-serine [RHEA:15481]
Member: methylenetetrahydrofolate reductase (NADH) (EC 1.5.1.54); methylenetetrahydrofolate reductase [NAD(P)H] (EC 1.5.1.20). Genes: SUBVAR_05500 (D1PME0)
  (6S)-5-methyl-5,6,7,8-tetrahydrofolate + NAD(+) = (6R)-5,10-methylene-5,6,7,8-tetrahydrofolate + NADH + H(+) [RHEA:19821]
Member: formate--tetrahydrofolate ligase (EC 6.3.4.3). Genes: fhs (SUBVAR_05591, D1PMM8)
  (6S)-5,6,7,8-tetrahydrofolate + formate + ATP = (6R)-10-formyltetrahydrofolate + ADP + phosphate [RHEA:20221]
Member: methylenetetrahydrofolate dehydrogenase (NADP(+)) (EC 1.5.1.5); methenyltetrahydrofolate cyclohydrolase (EC 3.5.4.9). Genes: folD (SUBVAR_05690, D1PMX5)
  (6R)-5,10-methylene-5,6,7,8-tetrahydrofolate + NADP(+) = (6R)-5,10-methenyltetrahydrofolate + NADPH [RHEA:22812]
  (6R)-5,10-methenyltetrahydrofolate + H2O = (6R)-10-formyltetrahydrofolate + H(+) [RHEA:23700]
